Glycerol fermentation in Paraphaeosphaeria sporulosa

Class: Polyol metabolism. Proteins placed by automatic annotation (unreviewed entries).

Sub-pathway: glycerone phosphate from glycerol (oxidative route)
Step 2 of 2: glycerone kinase (EC 2.7.1.29); triokinase (EC 2.7.1.28). Genes: CC84DRAFT_1207954 (A0A177C6H9), CC84DRAFT_1141481 (A0A177CNW1)
  dihydroxyacetone + ATP = dihydroxyacetone phosphate + ADP + H(+) [RHEA:15773]
  D-glyceraldehyde + ATP = D-glyceraldehyde 3-phosphate + ADP + H(+) [RHEA:13941]
